KDO(2)-lipid A biosynthesis in Leeia aquatica

Class: Glycolipid biosynthesis. Proteins placed by automatic annotation (unreviewed entries).

Other members. Genes: acpP (HF682_04665, A0A847S3R3)
